DTTP biosynthesis in Gimesia algae

Class: Pyrimidine metabolism. Proteins placed by automatic annotation (unreviewed entries).

Member: thymidylate synthase (FAD) (EC 2.1.1.148). Genes: thyX (Pan161_56250, A0A517VLP0)
  dUMP + (6R)-5,10-methylene-5,6,7,8-tetrahydrofolate + NADPH + H(+) = dTMP + (6S)-5,6,7,8-tetrahydrofolate + NADP(+) [RHEA:29043]
